MapMan bin: Cytoskeleton organisation > actin and tubulin folding > Prefoldin co-chaperone complex > component PFD4
Species: Spirodela polyrhiza
Database: MapMan bin assignment (MapMan store resource 545)
Identifier: 20.3.2.4
Parent bin: Cytoskeleton organisation > actin and tubulin folding > Prefoldin co-chaperone complex

Genes assigned to this bin (1):
- spipo9g0001400
